# Anxa2
Organism: Mus musculus (translated from human by orthology)
Modification: phosphorylation
Evidence: text mining, prediction, high-throughput screens or automatic expansion of pathway diagrams; not curated as such by hand; the effect may be indirect
Protein name: Annexin A2

Proteins and sites reported downstream:
Anxa2: Tyr24 [REACH, Sparser; PMID 25321192]
Egfr: Tyr1092 [REACH; PMID 25321192]
Src: Tyr418 [REACH; PMID 22957061]; Tyr424 [REACH; PMID 22957061]
Stat3: Tyr704 [Sparser; PMID 32248843]; Tyr705 [Sparser; PMID 32248843]